Organism: Solanum lycopersicum
Source: MapMan bin assignment (MapMan store resource 539)

Genes assigned to this bin (1):
- LOC101055609 (sulfite reductase)

MapMan bin: Nutrient uptake > sulfur assimilation > sulfate assimilation > Fd-dependent sulfite reductase (SIR)
Identifier: 25.2.1.4
Parent bin: Nutrient uptake > sulfur assimilation > sulfate assimilation
